Organism: Tenacibaculum holothuriorum. Proteins placed by automatic annotation (unreviewed entries).

Member: glutathione gamma-glutamate hydrolase (EC 3.4.19.13); gamma-glutamyltransferase (EC 2.3.2.2). Genes: WH52_09925 (A0A1Y2PB86)
  an S-substituted glutathione + H2O = an S-substituted L-cysteinylglycine + L-glutamate [RHEA:59468]
  an N-terminal (5-L-glutamyl)-[peptide] + an alpha-amino acid = 5-L-glutamyl amino acid + an N-terminal L-alpha-aminoacyl-[peptide] [RHEA:23904]
  glutathione + H2O = L-cysteinylglycine + L-glutamate [RHEA:28807]

Pathway: glutathione metabolism (sulfur metabolism) in Tenacibaculum holothuriorum.
